Organism: Corynebacterium epidermidicanis. Proteins placed by automatic annotation (unreviewed entries).

Sub-pathway: 5-aminolevulinate from L-glutamyl-tRNA(Glu)
Step 1 of 2: glutamyl-tRNA reductase (EC 1.2.1.70). Genes: hemA (CEPID_11100, A0A0G3GSD7)
  (S)-4-amino-5-oxopentanoate + tRNA(Glu) + NADP(+) = L-glutamyl-tRNA(Glu) + NADPH + H(+) [RHEA:12344]
Step 2 of 2: glutamate-1-semialdehyde 2,1-aminomutase (EC 5.4.3.8). Genes: hemL (CEPID_11045, A0A0G3GWV8)
  (S)-4-amino-5-oxopentanoate = 5-aminolevulinate [RHEA:14265]

Sub-pathway: coproporphyrinogen-III from 5-aminolevulinate
Step 1 of 4: porphobilinogen synthase (EC 4.2.1.24). Genes: hemB (CEPID_11085, A0A0G3GS68)
  2 5-aminolevulinate = porphobilinogen + 2 H2O + H(+) [RHEA:24064]
Step 4 of 4: uroporphyrinogen decarboxylase (EC 4.1.1.37). Genes: hemE (CEPID_11065, A0A0G3GYV6)
  uroporphyrinogen III + 4 H(+) = coproporphyrinogen III + 4 CO2 [RHEA:19865]

Pathway: protoporphyrin-IX biosynthesis (porphyrin-containing compound metabolism) in Corynebacterium epidermidicanis.
